Cholesterol biosynthesis in Tigriopus californicus

Class: Steroid biosynthesis. Proteins placed by automatic annotation (unreviewed entries).

Member: diphosphomevalonate decarboxylase (EC 4.1.1.33). Genes: TCAL_13241 (A0A553N812)
  (R)-5-diphosphomevalonate + ATP = isopentenyl diphosphate + ADP + CO2 + phosphate [RHEA:23732]
Member: 7-dehydrocholesterol reductase (EC 1.3.1.21). Genes: TCAL_03858 (A0A553PH76)
  cholesterol + NADP(+) = 7-dehydrocholesterol + NADPH + H(+) [RHEA:23984]
  7-dehydrodesmosterol + NADPH + H(+) = desmosterol + NADP(+) [RHEA:46740]
